Glycine biosynthesis in Photorhabdus thracensis

Class: Amino-acid biosynthesis. Proteins placed by automatic annotation (unreviewed entries).

Sub-pathway: glycine from L-serine
Step 1 of 1: glycine hydroxymethyltransferase (EC 2.1.2.1). Genes: glyA (VY86_00875, A0A0F7LJ82)
  (6R)-5,10-methylene-5,6,7,8-tetrahydrofolate + glycine + H2O = (6S)-5,6,7,8-tetrahydrofolate + L-serine [RHEA:15481]
